Pentose phosphate pathway in Candidatus Purcelliella pentastirinorum OLIH

Genome GCF_003391335.1 (Gammaproteobacteria); 5 of 8 orthologous groups present.

- Zwf, Glucose-6-phosphate dehydrogenase (COG0364; EC 1.1.1.49): C9I82_RS00090 (WP_115955842.1, 498 aa)
- Gnd, 6-phosphogluconate dehydrogenase (COG0362; EC 1.1.1.44): C9I82_RS01210 (WP_115956038.1, 468 aa)
- Rpe, Ribulose-5-phosphate 3-epimerase (COG0036; EC 5.1.3.1): C9I82_RS00145 (WP_115955851.1, 224 aa)
- RpiA, Ribose 5-phosphate isomerase A (COG0120; EC 5.3.1.6): C9I82_RS00020 (WP_115955829.1, 219 aa)
- TktA, Transketolase (COG0021; EC 2.2.1.1): C9I82_RS00390 (WP_115955893.1, 665 aa)
Not found in this genome: Pgl (COG0363), RpiB (COG0698), TalB (COG0176)
